# NDUFAF3
Organism: Homo sapiens
Evidence: text mining, prediction, high-throughput screens or automatic expansion of pathway diagrams; not curated as such by hand
Identifier: Q9BU61
Protein name: NADH dehydrogenase [ubiquinone] 1 alpha subcomplex assembly factor 3

Text-mined or predicted regulation:
Transcription factors without a cited paper, each regulates transcription of NDUFAF3: CTCF [ENCODE-proximal, PAZAR, DoRothEA confidence D]; E2F4 [ARACNe-GTEx, PAZAR, DoRothEA confidence D]; EBF1, POU2F2, TCF12 [ENCODE-proximal]; EGR1, ETS1, FOS, FOXP1, HNF4A, STAT1, TFAP2C, VDR [PAZAR, DoRothEA confidence D]; ESR2, SRF, ZBTB33, ZFX [ReMap, DoRothEA confidence D]